# Nucleotide excision repair - Edaphobacter paludis
KEGG pathway epl03420
Organism: Edaphobacter paludis (Prokaryotes > Bacteria > Acidobacteriota > Edaphobacter)
The steps and any description are KEGG's general ones. This genome's genes are matched to them by orthology.
Only part of this genome's gene assignments is listed here.
Class: Genetic Information Processing > Replication and repair

[Genes]
  ligA (P4G45_00725): DNA ligase (NAD+) [K01972; EC 6.5.1.2]
  P4G45_15800: UvrD-helicase domain-containing protein [K03657; EC 5.6.2.4]
  uvrA (P4G45_05190): excinuclease ABC subunit A [K03701]
  uvrA (P4G45_07240): excinuclease ABC subunit A [K03701]
  uvrB (P4G45_05505): excinuclease ABC subunit B [K03702]
  uvrC (P4G45_05105): excinuclease ABC subunit C [K03703]
  mfd (P4G45_15530): transcription-repair coupling factor (superfamily II helicase) [K03723; EC 5.6.2.4]
